Pathway: Inositol phosphate metabolism - Natronomonas halophila
KEGG pathway nho00562
Organism: Natronomonas halophila (Prokaryotes > Archaea > Methanobacteriota > Natronomonas)
The steps and any description are KEGG's general ones. This genome's genes are matched to them by orthology.
Only part of this genome's gene assignments is listed here.
Class: Metabolism > Carbohydrate metabolism

## Reactions
1D-myo-Inositol 3-phosphate => myo-Inositol. 1D-myo-Inositol 3-phosphate + H2O <=> myo-Inositol + Orthophosphate (R01187, EC 3.1.3.25). Catalysed by myo-inositol-1(or 4)-monophosphatase: HWV23_00720, HWV23_10000.
Inositol 1-phosphate => myo-Inositol. Inositol 1-phosphate + H2O <=> myo-Inositol + Orthophosphate (R01185, EC 3.1.3.25). Catalysed by myo-inositol-1(or 4)-monophosphatase: HWV23_00720, HWV23_10000.
Glycerone phosphate => D-Glyceraldehyde 3-phosphate. D-Glyceraldehyde 3-phosphate <=> Glycerone phosphate (R01015, EC 5.3.1.1). Catalysed by triosephosphate isomerase (TIM): tpiA (HWV23_01855).
myo-Inositol 4-phosphate => myo-Inositol. myo-Inositol 4-phosphate + H2O <=> myo-Inositol + Orthophosphate (R01186, EC 3.1.3.25). Catalysed by myo-inositol-1(or 4)-monophosphatase: HWV23_00720, HWV23_10000.
